Pathway: Carbon fixation pathways in prokaryotes - Actinomarinicola tropica
KEGG pathway atq00720
Organism: Actinomarinicola tropica (Prokaryotes > Bacteria > Actinomycetota > Actinomarinicola)
Projected from a reference pathway through KEGG orthologs, so not all of it need apply to this organism.
Class: Metabolism > Energy metabolism

Carbon fixation is an important pathway for autotrophs living in various environments. Plants and cyanobacteria fix CO2 as organic compounds using solar energy mainly by the reductive pentose phosphate cycle (also called Calvin cycle, Calvin-Benson cycle, or Calvin-Benson-Bassham cycle). There are, at least, five additional carbon fixation pathways known to exist in autotrophic bacteria and archaea, which differ in reducing compounds, energy source, and oxygen sensitivity of enzymes. (i) The reductive citric acid cycle (Arnon-Buchanan cycle) is found in microaerophiles and anaerobes, such as green sulfur bacteria. In one complete turn of this cycle, four molecules of CO2 are fixed by the enzymes that are sensitive to oxygen, resulting in the production of one molecule of oxaloacetate, which is itself an intermediate of the cycle. (ii) The reductive acetyl-CoA pathway (Wood-Ljungdahl pathway) is found in strictly anaerobic bacteria and archaea (Proteobacteria, Planctomycetes, Spirochaetes, and Euryarchaeota), some of which are methane-forming. A bifunctional enzyme, carbon monoxide dehydrogenase/acetyl-CoA synthase, catalyzes the reactions from CO2 to CO and from CO2 to a methyl group, and then to generate acetyl-CoA. (iii) The 3-hydroxypropionate bicycle is found in some green non-sulphur bacteria of the family Chloroflexaceae. In one complete turn of this bicycle, three molecules of bicarbonate are converted into one molecule of pyruvate. In addition, this bicycle provides the secondary benefit of useful intermediates for biosynthesis: acetyl-CoA, glyoxylate, and succinyl-CoA. (iv) The hydroxypropionate-hydroxybutyrate cycle is found in aerobic Crenarchaeota, Acidianus, Metallosphaera, and Sulfolobales. Some of the intermediates and the carboxylation reactions are the same as in the 3-hydroxypropionate bicycle. One complete turn of this cycle generates two molecules of acetyl-CoA, one of which is reutilized in the the cycle and the other is removed for cell material biosynthesis. (v) The dicarboxylate-hydroxybutyrate cycle was named after its intermediates: succinate (a kind of dicarboxylate) and hydroxybutyrate. This cycle has been found only in Ignicoccus hospitals, a strictly anaerobic hyperthermophilic archaea. Recent genome study suggests that this cycle may exist in Desulfurococcales (to which Ignicoccus belongs) and Thermoproteales (a taxon close to the origin of archaea). The first half of the cycle, from acetyl-CoA to succinate-CoA, corresponds to the reductive citric acid cycle and the latter half of the cycle, from succinate-CoA to two molecules of acetyl-CoA, corresponds to the hydroxypropionate-hydroxybutyrate cycle.

## Reductive citrate cycle (Arnon-Buchanan cycle) (module M00173, partly present)
Step 1: Acetyl-CoA => Pyruvate. 2 Reduced ferredoxin + Acetyl-CoA + CO2 + 2 H+ <=> 2 Oxidized ferredoxin + Pyruvate + CoA (R01196, EC 1.2.7.1, 1.2.7.11). Catalysed by 2-oxoglutarate/2-oxoacid ferredoxin oxidoreductase subunit alpha: GH723_08990; 2-oxoglutarate/2-oxoacid ferredoxin oxidoreductase subunit beta: GH723_08995; pyruvate-ferredoxin/flavodoxin oxidoreductase: nifJ (GH723_11480). Alternatively: Pyruvate + CoA + Oxidized flavodoxin <=> Acetyl-CoA + CO2 + Reduced flavodoxin (R10866, EC 1.2.8.1). Catalysed by pyruvate-ferredoxin/flavodoxin oxidoreductase: nifJ.
Step 2: Pyruvate => Phosphoenolpyruvate. ATP + Pyruvate + Orthophosphate <=> AMP + Phosphoenolpyruvate + Diphosphate (R00206, EC 2.7.9.1). Catalysed by pyruvate, orthophosphate dikinase: GH723_11260.
Step 3: Phosphoenolpyruvate => Oxaloacetate. Orthophosphate + Oxaloacetate <=> H2O + Phosphoenolpyruvate + CO2 (R00345, EC 4.1.1.31). Catalysed by phosphoenolpyruvate carboxylase: GH723_03870.
Step 4: Oxaloacetate => (S)-Malate. (S)-Malate + NAD+ <=> Oxaloacetate + NADH + H+ (R00342, EC 1.1.1.37). Catalysed by malate dehydrogenase: GH723_01815.
Step 5: (S)-Malate <=> Fumarate. (S)-Malate <=> Fumarate + H2O (R01082, EC 4.2.1.2). Catalysed by fumarate hydratase, class I: GH723_12995; fumarate hydratase, class II: GH723_12980.
Step 6: Fumarate <=> Succinate. Quinone + Succinate <=> Hydroquinone + Fumarate (R02164, EC 1.3.5.1). Catalysed by succinate dehydrogenase flavoprotein subunit: sdhA (GH723_01855); succinate dehydrogenase iron-sulfur subunit: GH723_01850; succinate dehydrogenase cytochrome b subunit: GH723_01860.
Step 7: Succinate => Succinyl-CoA. ATP + Succinate + CoA <=> ADP + Orthophosphate + Succinyl-CoA (R00405, EC 6.2.1.5). Catalysed by succinyl-CoA synthetase alpha subunit: sucD (GH723_01730); succinyl-CoA synthetase beta subunit: sucC (GH723_01725).
Step 8: Succinyl-CoA => 2-Oxoglutarate. 2 Reduced ferredoxin + Succinyl-CoA + CO2 + 2 H+ <=> 2 Oxidized ferredoxin + 2-Oxoglutarate + CoA (R01197, EC 1.2.7.11, 1.2.7.3). Catalysed by 2-oxoglutarate/2-oxoacid ferredoxin oxidoreductase subunit alpha: GH723_08990; 2-oxoglutarate/2-oxoacid ferredoxin oxidoreductase subunit beta: GH723_08995.
Step 9: 2-Oxoglutarate => Isocitrate. Isocitrate + NADP+ <=> 2-Oxoglutarate + CO2 + NADPH + H+ (R00267, EC 1.1.1.42). Catalysed by isocitrate dehydrogenase: GH723_01785.
Step 10: Isocitrate => cis-Aconitate. Isocitrate <=> cis-Aconitate + H2O (R01900, EC 4.2.1.3). Catalysed by aconitate hydratase A / 2-methylisocitrate dehydratase: acnA (GH723_03760), GH723_08280.
Step 11: cis-Aconitate => Citrate. Citrate <=> cis-Aconitate + H2O (R01325, EC 4.2.1.3). Catalysed by aconitate hydratase A / 2-methylisocitrate dehydratase: acnA, GH723_08280.
Step 12: Citrate => (3S)-Citryl-CoA. Reaction R01322. No gene is listed for this step.
Step 13: (3S)-Citryl-CoA => Oxaloacetate + Acetyl-CoA. Reaction R00354. No gene is listed for this step.

## Further reactions
* Acetyl-CoA => Malonyl-CoA. ATP + Acetyl-CoA + HCO3- <=> ADP + Orthophosphate + Malonyl-CoA (R00742, EC 6.4.1.2). Catalysed by acetyl-CoA carboxylase biotin carboxyl carrier protein: GH723_05065.
* (S)-Methylmalonyl-CoA => (R)-Methylmalonyl-CoA. (R)-Methylmalonyl-CoA <=> (S)-Methylmalonyl-CoA (R02765, EC 5.1.99.1). Catalysed by methylmalonyl-CoA/ethylmalonyl-CoA epimerase: mce (GH723_16620).
* (R)-Methylmalonyl-CoA <=> Succinyl-CoA (R00833, EC 5.4.99.2). Catalysed by methylmalonyl-CoA mutase: scpA (GH723_12415); methylmalonyl-CoA mutase, N-terminal domain: GH723_17345; methylmalonyl-CoA mutase, C-terminal domain: GH723_17340.
* L-Malyl-CoA <=> Acetyl-CoA + Glyoxylate (R00473, EC 4.1.3.24). Catalysed by malyl-CoA/(S)-citramalyl-CoA lyase: GH723_12970.
* Propanoyl-CoA => L-erythro-3-Methylmalyl-CoA. Propanoyl-CoA + Glyoxylate <=> L-erythro-3-Methylmalyl-CoA (R00934, EC 4.1.3.24). Catalysed by malyl-CoA/(S)-citramalyl-CoA lyase: GH723_12970.
* L-erythro-3-Methylmalyl-CoA => 2-Methylfumaryl-CoA. L-erythro-3-Methylmalyl-CoA <=> 2-Methylfumaryl-CoA + H2O (R05076, EC 4.2.1.148). Catalysed by 2-methylfumaryl-CoA hydratase: GH723_14180.
* (3S)-Citramalyl-CoA <=> Acetyl-CoA + Pyruvate (R00237, EC 4.1.3.25). Catalysed by malyl-CoA/(S)-citramalyl-CoA lyase: GH723_12970.
* Acetoacetyl-CoA => Acetyl-CoA. 2 Acetyl-CoA <=> CoA + Acetoacetyl-CoA (R00238, EC 2.3.1.9). Catalysed by acetyl-CoA C-acetyltransferase: GH723_00420, GH723_02205, GH723_05430, GH723_15700, GH723_16635.
* 10-Formyltetrahydrofolate => 5,10-Methenyltetrahydrofolate. 5,10-Methenyltetrahydrofolate + H2O <=> 10-Formyltetrahydrofolate + H+ (R01655, EC 3.5.4.9). Catalysed by methylenetetrahydrofolate dehydrogenase (NADP+) / methenyltetrahydrofolate cyclohydrolase: GH723_01760.
* 5,10-Methenyltetrahydrofolate => 5,10-Methylenetetrahydrofolate. 5,10-Methylenetetrahydrofolate + NADP+ <=> 5,10-Methenyltetrahydrofolate + NADPH (R01220, EC 1.5.1.5). Catalysed by methylenetetrahydrofolate dehydrogenase (NADP+) / methenyltetrahydrofolate cyclohydrolase: GH723_01760.
* 5,10-Methylenetetrahydrofolate => 5-Methyltetrahydrofolate. 5-Methyltetrahydrofolate + NAD+ <=> 5,10-Methylenetetrahydrofolate + NADH + H+ (R07168, EC 1.5.1.54). Catalysed by methylenetetrahydrofolate reductase (NADH): metF (GH723_01775).
* Acetyl phosphate <=> Acetate. ATP + Acetate <=> ADP + Acetyl phosphate (R00315, EC 2.7.2.1). Catalysed by acetate kinase: GH723_02750, GH723_14915.
* Acetate => Acetyl-CoA. ATP + Acetate + CoA <=> AMP + Diphosphate + Acetyl-CoA (R00235, EC 6.2.1.1). Catalysed by acetyl-CoA synthetase: acs (GH723_01155), acsA (GH723_16795).
